Starch biosynthesis in Gonium pectorale

Class: Glycan biosynthesis. Proteins placed by automatic annotation (unreviewed entries).

Member: glucose-1-phosphate adenylyltransferase (EC 2.7.7.27). Genes: GPECTOR_21g641 (A0A150GIC1), GPECTOR_1g885 (A0A150H5T1)
  alpha-D-glucose 1-phosphate + ATP + H(+) = ADP-alpha-D-glucose + diphosphate [RHEA:12120]
Member: starch synthase (EC 2.4.1.21). Genes: GPECTOR_9g438 (A0A150GRH6), GPECTOR_9g447 (A0A150GRJ3), GPECTOR_1g651 (A0A150H3U3)
  [(1->4)-alpha-D-glucosyl](n) + ADP-alpha-D-glucose = [(1->4)-alpha-D-glucosyl](n+1) + ADP + H(+) [RHEA:18189]
Other members. Genes: GPECTOR_263g678 (A0A150FWA0), GPECTOR_91g565 (A0A150G0Q6), GPECTOR_54g238 (A0A150G6K0), GPECTOR_11g109 (A0A150GPD6)
